EMBL GEMs Collinsella phocaeensis Marseille P3245: Reactions with no subsystem
Organism: Collinsella phocaeensis Marseille P3245
10 reactions and 10 genes.

1. Alcohol dehydrogenase (ethanol, NADP), EC 1.1.1.71
   Acetaldehyde + H+ + NADPH => Ethanol + NADP+  (cytosol)
   Genes: WP_072414626.1

2. Alcohol dehydrogenase (propanol), EC 1.1.1.202
   NAD+ + 1-Propanol <=> H+ + NADH + Propanal  (cytosol)
   Genes: WP_072414522.1

3. Alcohol dehydrogenase (butanol) NADP depnedent, EC 1.1.1, 1.1.1.-, 1.1.1.1
   NADP+ + Butanol => Butanal + H+ + NADPH  (cytosol)
   Genes: WP_072415068.1

4. Cysteine transaminase irreversible, EC 2.6.1.3
   L-Glutamate + Mercaptopyruvate => 2-Oxoglutarate + L-Cysteine  (cytosol)
   Genes: WP_072415301.1

5. Biomass reaction
   0.000215957 10-Formyltetrahydrofolate + 0.497466 L-Alanine + 0.000215957 S-Adenosyl-L-methionine + 0.286451 L-Arginine + 0.233442 L-Asparagine + 0.233442 L-Aspartate + 52.4155 ATP + 0.00504062 Calcium + 0.00504062 Chloride + 0.000557809 CoA + 9.68419e-05 Co2+ + 0.129292 CTP + 0.000686609 Cu2+ + 0.0886878 L-Cysteine + 0.0253397 DATP + 0.0261638 DCTP + 0.0261638 DGTP + 0.0253397 DTTP + 0.000215957 FAD + 0.00650293 Fe2+ + 0.00756142 Fe3+ + 0.254849 L-Glutamine + 0.254849 L-Glutamate + 0.59329 Glycine + 0.208303 GTP + 47.0666 H2O + 0.0917461 L-Histidine + 0.281354 L-Isoleucine + 0.189029 Potassium + 0.436303 L-Leucine + 0.332324 L-Lysine + 0.148832 L-Methionine + 0.00840103 Magnesium + 0.000215957 5,10-Methylenetetrahydrofolate + 0.000669178 Mn2+ + 9.68419e-05 Menaquinol 8 + 0.00177318 NAD+ + 0.000432883 NADP+ + 0.179414 L-Phenylalanine + 0.214074 L-Proline + 0.000215957 Pyridoxal 5'-phosphate + 0.000215957 Riboflavin + 0.208977 L-Serine + 0.004201 Sulfate + 0.000215957 5,6,7,8-Tetrahydrofolate + 0.000215957 Thiamine diphosphate + 0.245675 L-Threonine + 0.0550478 L-Tryptophan + 0.133541 L-Tyrosine + 0.0968419 Undecaprenyl-diphospho-N-acetylmuramoyl-(N-acetylglucosamine)-L-ala-D-glu-meso-2,6-diaminopimeloyl-D-ala-D-ala + 0.139553 UTP + 0.409798 L-Valine + 0.000330231 Zinc => 52.2462 ADP + 52.2462 H+ + 52.242 Phosphate + 0.749462 Diphosphate  (cytosol)

6. NADH oxidase, EC 1.6.3.3
   H+ + NADH + O2 => Hydrogen peroxide + NAD+  (cytosol)
   Genes: WP_072415646.1 and WP_083581708.1

7. Phosphoglycerate kinase
   3-Phospho-D-glyceroyl phosphate + ADP <=> 3-Phospho-D-glycerate + ATP  (cytosol)
   Genes: WP_072415331.1

8. Phosphoglycerate mutase, EC 5.4.2.12
   3-Phospho-D-glycerate <=> D-Glycerate 2-phosphate  (cytosol)
   Genes: WP_072414488.1

9. Ferredoxin : nadp reductase
   H+ + NADH + 2 NADP+ + Ferredoxin (reduced form 4:2) => NAD+ + 2 NADPH + Ferredoxin (oxidized form 4:2)  (cytosol)
   Genes: WP_072414929.1

10. Pyruvate synthase
   CoA + Pyruvate + Ferredoxin (oxidized form 4:2) <=> Acetyl-CoA + CO2 + H+ + Ferredoxin (reduced form 4:2)  (cytosol)
   Genes: WP_072414635.1

Genes: WP_072414626.1, WP_072414522.1, WP_072415068.1, WP_072415301.1, WP_072414929.1, WP_072415646.1, WP_083581708.1, WP_072415331.1, WP_072414488.1, WP_072414635.1